Phaeoacremonium aleophilum UCRPA7 (Phaal1)

Carbohydrate-active enzymes of this genome, by CAZy family (JGI protein ids).
Taxonomy ID: 65412
Lineage: cellular organisms; Eukaryota; Opisthokonta; Fungi; Dikarya; Ascomycota; saccharomyceta; Pezizomycotina; leotiomyceta; sordariomyceta; Sordariomycetes; Sordariomycetidae; Togniniales; Togniniaceae
PMID: 23814032
Glycoside Hydrolases (GH) in 268 proteins; GlycosylTransferases (GT) in 88 proteins; Polysaccharide Lyases (PL) in 13 proteins; Carbohydrate Esterases (CE) in 30 proteins; Auxiliary Activitys (AA) in 63 proteins; Carbohydrate-Binding Modules (CBM) in 31 proteins

GH1
  2250
  37
  6832
  5587
GH2
  62
  6079
  2668
  3612
  7978
  2531
  3436
  7752
  7937
GH3
  1133
  1575
  6416
  3532
  4310
  1914
  8713
  2089
  7999
  3535
  7862
  6415
  8518
  861
  7206
  2450
  1847
  1431
  6800
  5835
  5936
  1893
  3753
GH5
  1
  2795
  6558
  8264
  2647
  3666
  1275
  1079
  7183
  2168
  5381
  2735
  8243
GH6
  3030
  1890
  3142
  1376
GH7
  4218
  782
  1292
  5088
  2704
GH7+CBM1
  2331
GH10
  5960
  6973
  8514
  4467
  2646
GH11
  764
  1592
GH12
  7657
  7736
GH13
  263
  6591
  6804
  611
  8344
  262
  5338
  6094
  7642
  1214
GH13+GH133
  6132
GH13+GT5
  1456
GH15
  7128
GH15+CBM20
  612
  6308
GH16
  6299
  1703
  976
  6965
  3694
  2037
  5980
  3885
  6193
  1455
  4315
  4392
  2175
GH17
  7360
  7011
  5610
  5416
  1114
GH18
  7262
  2676
  6254
  7133
  6835
  2257
  5349
  1921
  2557
GH18+CBM50
  3712
GH20
  5970
  6224
GH26
  3249
GH27
  6435
  2818
GH28
  1846
  8085
  7580
  8125
  4823
  4678
  6449
  4581
  7242
  2349
  4565
  3424
GH29
  1775
  3245
GH30
  4589
  5596
  247
GH31
  6092
  2987
  5849
  5083
  2506
  3533
  7493
  1210
  7913
  786
GH32
  6482
  3014
GH35
  6825
  4622
  350
  5449
  8426
GH36
  2496
GH37
  963
  4415
GH38
  1036
GH39
  1374
GH43
  46
  2473
  3604
  6908
GH43+CBM32
  8391
GH43+CBM35
  5949
  5848
  3605
GH43+CBM66
  8407
GH43+CBM91
  5520
GH45
  5511
GH47
  7833
  3580
  6700
  8401
  430
  5480
  5946
  5519
GH51
  1825
  4462
  8702
GH53
  8235
GH54+CBM42
  8347
  2537
GH55
  4357
  3429
  8689
  5670
  925
  4856
  6210
  3696
  8384
  1861
GH63
  7265
  6994
GH64
  4981
  854
GH67
  8056
GH71
  6484
GH72
  4300
  1868
  1964
  8697
GH72+CBM43
  4977
GH74
  3611
GH75
  7211
GH76
  3222
  6505
  3173
  4687
  4753
  5907
  7562
  6342
  7785
GH78
  8007
  124
  1883
  4127
  6766
  8115
  6304
GH79
  2580
  435
  7167
  5263
  4818
GH81
  3586
GH81+CBM92
  2966
GH88
  5623
GH92
  4358
  6275
GH93
  1077
GH94
  5324
GH95
  5569
  1365
GH105
  1127
GH106
  3070
GH114
  8356
GH115
  2839
GH125
  4359
  977
  4085
  3915
GH128
  5450
  3229
  4026
  2176
  3343
GH131
  8361
  2776
GH132
  3678
GH135
  8357
  3089
GH139
  7988
GH140
  756
GH146
  561
GH152
  8046
GH172
  4445
GHnc
  6623
  1334
  8685
  438
  4222
  1173
GT1
  1899
  5356
  2225
  2435
  5175
  1810
  3008
  555
  1956
  4111
  5580
  8525
GT2
  2359
  7735
  7013
  7351
  5242
  7381
  4119
  6332
  3248
  2370
  473
  6331
  3478
GT3
  5059
GT4
  6989
  7667
  5142
  8275
GT8
  175
  87
  6379
GT15
  1749
  200
  7589
GT17
  6366
GT20
  6815
  6622
  6629
GT21
  2285
GT22
  5776
  5958
  6455
GT24
  1607
GT31
  7788
  8802
  6724
  7923
  8398
GT32
  8021
  3411
  2039
GT33
  2135
GT34
  980
  5190
GT35
  4779
GT39
  4251
  7107
  5652
GT48
  1112
  668
GT55
  4321
GT57
  5715
  7504
GT58
  7577
GT59
  2069
GT62
  984
  4063
  1171
GT66
  6644
GT69
  2197
  6748
  6142
GT71
  7876
  8568
GT90
  823
  4495
  1879
GTnc
  6113
  8342
  8455
  2178
  4416
  6533
  3693
  6114
PL1
  8292
  5469
  6858
  8440
  5823
PL3
  5546
  7981
  8757
PL4
  6205
  4752
  4693
PL9
  2223
PL20
  3718
CE1
  8448
  8653
CE3
  2167
  8272
CE4
  4698
  742
  6843
  3056
  6695
  1834
  4697
  921
CE4+CBM18+CBM18
  2608
CE5
  3226
  5146
CE8
  1584
  3600
  3423
  4677
CE8+CE8+CE8
  1955
CE9
  3534
CE12
  2539
CE15
  7987
  716
CE16
  3485
  7560
CEnc
  4949
  1245
  7618
  5231
AA1
  7121
  6288
  7597
  5853
  359
  2295
  1526
  897
  5336
  7682
  8436
AA2
  7191
  8002
  6998
AA3
  5464
  6257
  3054
  5578
  565
  7912
  7522
  2562
  6391
  2892
  2294
  8777
  6805
  571
  6088
  8079
  4852
  3288
  6565
  7414
AA3+CBM1
  1387
AA5
  6015
AA6
  4911
AA7
  4988
AA8
  4503
AA8+AA3+CBM1
  2017
AA9
  3601
  8198
  4364
  4401
  2576
  5127
  5384
  7911
  1388
  4885
  903
  5340
  1389
AA11
  4865
  6374
  1197
AA12
  3957
  3032
  3593
  3088
AA16
  2273
  2641
CBM1
  6456
CBM1+GH5
  2494
  5604
CBM6
  4855
CBM18+GH16
  204
CBM18+GH18
  902
CBM20
  5669
  2950
CBM21
  5561
CBM48
  5886
CBM48+GH13
  8650
CBM50
  4990
CBM63
  3637
CBMnc
  7808